Nitrate reduction (denitrification) in Photobacterium profundum SS9

Class: Nitrogen metabolism. Proteins placed by automatic annotation (unreviewed entries).

Sub-pathway: dinitrogen from nitrate
Step 4 of 4: nitrous-oxide reductase (EC 1.7.2.4). Genes: NOSZ (PBPRB0847, Q6LJ11)
  N2 + 2 Fe(III)-[cytochrome c] + H2O = nitrous oxide + 2 Fe(II)-[cytochrome c] + 2 H(+) [RHEA:43108]
